Cell division > cell cycle organisation > sister chromatid separation > cohesin dissociation
Spirodela polyrhiza, MapMan bin assignment (MapMan store resource 545)

Identifier: 13.2.5.4
Parent bin: Cell division > cell cycle organisation > sister chromatid separation
Child terms with annotated genes: Cell division > cell cycle organisation > sister chromatid separation > cohesin dissociation > centromeric cohesion protection factor (SGO) (1); Cell division > cell cycle organisation > sister chromatid separation > cohesin dissociation > separase (ESP1) (1)

Cell division > cell cycle organisation > sister chromatid separation > cohesin dissociation > centromeric cohesion protection factor (SGO) (1):
spipo11g0058500

Cell division > cell cycle organisation > sister chromatid separation > cohesin dissociation > separase (ESP1) (1):
spipo15g0024100
